Organism: Luteithermobacter gelatinilyticus MEBiC09520, genome GCF_005849285.1 (Alphaproteobacteria); 10 of 12 orthologous groups of one pathway present.

- CpaA, Flp/Tad pilus assembly peptidase CpaA/TadV (COG4960): FE788_RS03220 (WP_138379287.1, 175 aa)
- CpaB, Flp/Tad pilus assembly protein CpaB/RcpC (COG3745): FE788_RS03215 (WP_138379286.1, 293 aa)
- CpaC, Flp/Tad pilus assembly secretin CpaC/RcpA (COG4964): FE788_RS03210 (WP_168190243.1, 484 aa)
- CpaE, Flp/Tad pilus assembly ATPase CpaE/TadZ, contains N-terminal REC/TadZ_N domain (COG4963): FE788_RS03200 (WP_168190242.1, 418 aa)
- CpaF, Flp/Tad pilus assembly ATPase CpaF/TadA (COG4962): FE788_RS03195 (WP_210414114.1, 575 aa)
- Flp, Flp/Tad pilus pilin protein Flp (COG3847): FE788_RS03225 (WP_138379288.1, 59 aa), FE788_RS03230 (WP_138379289.1, 58 aa)
- TadB, Flp/Tad pilus assembly platform protein TadB (COG4965): FE788_RS03190 (WP_138379282.1, 326 aa)
- TadC, Flp/Tad pilus assembly platform protein TadC (COG2064): FE788_RS03185 (WP_138379281.1, 323 aa)
- TadD, Flp/Tad pilus assembly pilotin TadD, contains TPR repeats (COG5010): FE788_RS05065 (WP_138379621.1, 574 aa), FE788_RS05160 (WP_138379639.1, 941 aa), FE788_RS05190 (WP_138379644.1, 926 aa), FE788_RS07620 (WP_168190325.1, 461 aa), FE788_RS10690 (WP_138380629.1, 579 aa), FE788_RS12690 (WP_168190415.1, 313 aa), FE788_RS13170 (WP_138381076.1, 982 aa)
- TadE, Flp/Tad pilus assembly protein TadE/TadG (TadG includes C-terminal von Willebrand factor A (vWFA) domain) (COG4961): FE788_RS03175 (WP_138379279.1, 201 aa), FE788_RS03180 (WP_138379280.1, 214 aa)
Not found in this genome: RcpB (COG6008), TadF (COG6007)

Pathway or system: Flp/Tad pili.
